One subsystem of AGORA2 Bacteroides thetaiotaomicron ERR2221264, a genome-scale metabolic model of Bacteroides thetaiotaomicron ERR2221264, version 2.01: 3 reactions and 7 genes.

1. Superoxide Dismutase, EC 1.15.1.1
   2 H+ + 2 superoxide -> Hydrogen peroxide + O2  (cytosol)
   Genes: ERR2221264.contigs.RAST.CDS.5297
   KEGG R00275; MetaNetX MNXR104498

2. hydrogen peroxide reductase (thioredoxin), EC 1.11.1.7
   Hydrogen peroxide + Reduced thioredoxin -> 2 H2O + Oxidized thioredoxin  (cytosol)
   Genes: ERR2221264.contigs.RAST.CDS.5327 or ERR2221264.contigs.RAST.CDS.4485 or ERR2221264.contigs.RAST.CDS.2492 or ERR2221264.contigs.RAST.CDS.3018 or ERR2221264.contigs.RAST.CDS.1721
   MetaNetX MNXR84323

3. Hydrogen-Peroxide:Hydrogen-Peroxide Oxidoreductase Ec:1.11.1.6
   2 Hydrogen peroxide -> 2 H2O + O2  (cytosol)
   Genes: ERR2221264.contigs.RAST.CDS.1694
   MetaNetX MNXR1045

Subsystem: ROS detoxification